UDP-alpha-D-glucuronate biosynthesis in Agarivorans albus MKT 106

Class: Nucleotide-sugar biosynthesis. Proteins placed by automatic annotation (unreviewed entries).

Sub-pathway: UDP-alpha-D-glucuronate from UDP-alpha-D-glucose
Step 1 of 1: UDP-glucose 6-dehydrogenase (EC 1.1.1.22). Genes: AALB_2821 (R9PTN7)
  UDP-alpha-D-glucose + 2 NAD(+) + H2O = UDP-alpha-D-glucuronate + 2 NADH + 3 H(+) [RHEA:23596]
